Protoporphyrin-IX biosynthesis in Ceratobasidium theobromae

Class: Porphyrin-containing compound metabolism. Proteins placed by automatic annotation (unreviewed entries).

Sub-pathway: 5-aminolevulinate from glycine
Step 1 of 1: 5-aminolevulinate synthase (EC 2.3.1.37). Genes: CTheo_3141 (A0A5N5QPA9)
  succinyl-CoA + glycine + H(+) = 5-aminolevulinate + CO2 + CoA [RHEA:12921]

Sub-pathway: coproporphyrinogen-III from 5-aminolevulinate
Step 1 of 4: porphobilinogen synthase (EC 4.2.1.24). Genes: CTheo_8286 (A0A5N5Q977)
  2 5-aminolevulinate = porphobilinogen + 2 H2O + H(+) [RHEA:24064]
Step 4 of 4: uroporphyrinogen decarboxylase (EC 4.1.1.37). Genes: CTheo_3809 (A0A5N5QMJ5)
  uroporphyrinogen III + 4 H(+) = coproporphyrinogen III + 4 CO2 [RHEA:19865]
  uroporphyrinogen I + 4 H(+) = coproporphyrinogen I + 4 CO2 [RHEA:31239]

Sub-pathway: protoporphyrin-IX from protoporphyrinogen-IX
Step 1 of 1: protoporphyrinogen oxidase (EC 1.3.3.4). Genes: CTheo_6903 (A0A5N5QDX5)
  protoporphyrinogen IX + 3 O2 = protoporphyrin IX + 3 H2O2 [RHEA:25576]

Not placed at a step:
Other members. Genes: CTheo_5912 (A0A5N5QGB2), CTheo_601 (A0A5N5QXE7)
